XMP biosynthesis via de novo pathway in Chryseobacterium potabilaquae

Class: Purine metabolism. Proteins placed by automatic annotation (unreviewed entries).

Sub-pathway: XMP from IMP
Step 1 of 1: IMP dehydrogenase (EC 1.1.1.205). Genes: guaB (CHRY9293_01025, A0A6N4X410)
  IMP + NAD(+) + H2O = XMP + NADH + H(+) [RHEA:11708]
